IMP biosynthesis via de novo pathway in Seongchinamella sediminis

Class: Purine metabolism. Proteins placed by automatic annotation (unreviewed entries).

Sub-pathway: IMP from 5-formamido-1-(5-phospho-D-ribosyl)imidazole-4-carboxamide
Step 1 of 1: IMP cyclohydrolase (EC 3.5.4.10); phosphoribosylaminoimidazolecarboxamide formyltransferase (EC 2.1.2.3). Genes: purH (DWB85_13790, A0A3L7DUU2)
  IMP + H2O = 5-formamido-1-(5-phospho-D-ribosyl)imidazole-4-carboxamide [RHEA:18445]
  (6R)-10-formyltetrahydrofolate + 5-amino-1-(5-phospho-beta-D-ribosyl)imidazole-4-carboxamide = 5-formamido-1-(5-phospho-D-ribosyl)imidazole-4-carboxamide + (6S)-5,6,7,8-tetrahydrofolate [RHEA:22192]

Sub-pathway: N(1)-(5-phospho-D-ribosyl)glycinamide from 5-phospho-alpha-D-ribose 1-diphosphate
Step 1 of 2: amidophosphoribosyltransferase (EC 2.4.2.14). Genes: purF (DWB85_05435, A0A3L7DZ61)
  5-phospho-beta-D-ribosylamine + L-glutamate + diphosphate = 5-phospho-alpha-D-ribose 1-diphosphate + L-glutamine + H2O [RHEA:14905]
Step 2 of 2: phosphoribosylamine--glycine ligase (EC 6.3.4.13). Genes: purD (DWB85_13795, A0A3L7DWK1)
  5-phospho-beta-D-ribosylamine + glycine + ATP = N(1)-(5-phospho-beta-D-ribosyl)glycinamide + ADP + phosphate + H(+) [RHEA:17453]

Sub-pathway: N(2)-formyl-N(1)-(5-phospho-D-ribosyl)glycinamide from N(1)-(5-phospho-D-ribosyl)glycinamide (10-formyl THF route)
Step 1 of 1: phosphoribosylglycinamide formyltransferase 1 (EC 2.1.2.2). Genes: purN (DWB85_11755, A0A3L7DZX2)
  N(1)-(5-phospho-beta-D-ribosyl)glycinamide + (6R)-10-formyltetrahydrofolate = N(2)-formyl-N(1)-(5-phospho-beta-D-ribosyl)glycinamide + (6S)-5,6,7,8-tetrahydrofolate + H(+) [RHEA:15053]

Sub-pathway: 5-amino-1-(5-phospho-D-ribosyl)imidazole from N(2)-formyl-N(1)-(5-phospho-D-ribosyl)glycinamide
Step 1 of 2: phosphoribosylformylglycinamidine synthase (EC 6.3.5.3). Genes: purL (DWB85_01435, A0A3L7E591)
  N(2)-formyl-N(1)-(5-phospho-beta-D-ribosyl)glycinamide + L-glutamine + ATP + H2O = 2-formamido-N(1)-(5-O-phospho-beta-D-ribosyl)acetamidine + L-glutamate + ADP + phosphate + H(+) [RHEA:17129]
Step 2 of 2: phosphoribosylformylglycinamidine cyclo-ligase (EC 6.3.3.1). Genes: purM (DWB85_11750, A0A3L7E0P0)
  2-formamido-N(1)-(5-O-phospho-beta-D-ribosyl)acetamidine + ATP = 5-amino-1-(5-phospho-beta-D-ribosyl)imidazole + ADP + phosphate + H(+) [RHEA:23032]

Sub-pathway: 5-amino-1-(5-phospho-D-ribosyl)imidazole-4-carboxylate from 5-amino-1-(5-phospho-D-ribosyl)imidazole (N5-CAIR route)
Step 1 of 2: 5-(carboxyamino)imidazole ribonucleotide synthase (EC 6.3.4.18). Genes: purK (DWB85_16185, A0A3L7DSZ3)
  5-amino-1-(5-phospho-beta-D-ribosyl)imidazole + hydrogencarbonate + ATP = 5-carboxyamino-1-(5-phospho-D-ribosyl)imidazole + ADP + phosphate + 2 H(+) [RHEA:19317]
Step 2 of 2: 5-(carboxyamino)imidazole ribonucleotide mutase (EC 5.4.99.18). Genes: purE (DWB85_16180, A0A3L7DSM7)
  5-carboxyamino-1-(5-phospho-D-ribosyl)imidazole + H(+) = 5-amino-1-(5-phospho-D-ribosyl)imidazole-4-carboxylate [RHEA:13193]

Sub-pathway: 5-amino-1-(5-phospho-D-ribosyl)imidazole-4-carboxamide from 5-amino-1-(5-phospho-D-ribosyl)imidazole-4-carboxylate
Step 1 of 2: phosphoribosylaminoimidazolesuccinocarboxamide synthase (EC 6.3.2.6). Genes: purC (DWB85_12225, A0A3L7DVC4)
  5-amino-1-(5-phospho-D-ribosyl)imidazole-4-carboxylate + L-aspartate + ATP = (2S)-2-[5-amino-1-(5-phospho-beta-D-ribosyl)imidazole-4-carboxamido]succinate + ADP + phosphate + 2 H(+) [RHEA:22628]
Step 2 of 2: adenylosuccinate lyase (EC 4.3.2.2). Genes: DWB85_16980 (A0A3L7DT99)
  (2S)-2-[5-amino-1-(5-phospho-beta-D-ribosyl)imidazole-4-carboxamido]succinate = 5-amino-1-(5-phospho-beta-D-ribosyl)imidazole-4-carboxamide + fumarate [RHEA:23920]
  N(6)-(1,2-dicarboxyethyl)-AMP = fumarate + AMP [RHEA:16853]

Sub-pathway: formate from 10-formyl-5,6,7,8-tetrahydrofolate
Step 1 of 1: formyltetrahydrofolate deformylase (EC 3.5.1.10). Genes: purU (DWB85_11435, A0A3L7DY23)
  (6R)-10-formyltetrahydrofolate + H2O = (6S)-5,6,7,8-tetrahydrofolate + formate + H(+) [RHEA:19833]
